Organism: Monosiga brevicollis. Proteins placed by automatic annotation (unreviewed entries).

Other members. Genes: MONBRDRAFT_27803 (A9V6D1)

Pathway: isopentenyl diphosphate biosynthesis via mevalonate pathway (isoprenoid biosynthesis) in Monosiga brevicollis.
